CTP biosynthesis via de novo pathway in Bifidobacterium margollesii

Class: Pyrimidine metabolism. Proteins placed by automatic annotation (unreviewed entries).

Sub-pathway: UDP from UMP (UMPK route)
Step 1 of 1: UMP kinase (EC 2.7.4.22). Genes: pyrH (Uis1B_2157, A0A2N5J736)
  UMP + ATP = UDP + ADP [RHEA:24400]

Sub-pathway: CTP from UDP
Step 2 of 2: CTP synthase (glutamine hydrolyzing) (EC 6.3.4.2). Genes: pyrG (Uis1B_1916, A0A2N5J7R3)
  UTP + L-glutamine + ATP + H2O = CTP + L-glutamate + ADP + phosphate + 2 H(+) [RHEA:26426]
  UTP + NH4(+) + ATP = CTP + ADP + phosphate + 2 H(+) [RHEA:16597]
  L-glutamine + H2O = L-glutamate + NH4(+) [RHEA:15889]
